UDP-alpha-D-glucuronate biosynthesis in Catellatospora methionotrophica

Class: Nucleotide-sugar biosynthesis. Proteins placed by automatic annotation (unreviewed entries).

Sub-pathway: UDP-alpha-D-glucuronate from UDP-alpha-D-glucose
Step 1 of 1: UDP-glucose 6-dehydrogenase (EC 1.1.1.22). Genes: Cme02nite_17730 (A0A8J3PDF0)
  UDP-alpha-D-glucose + 2 NAD(+) + H2O = UDP-alpha-D-glucuronate + 2 NADH + 3 H(+) [RHEA:23596]
